A KEGG organism pathway
Organism: Companilactobacillus allii (Prokaryotes > Bacteria > Bacilli > Companilactobacillus)
Derived from the reference map by orthology, which does not show that the pathway is active here.
Only part of this genome's gene assignments is listed here.

Reactions
- 5-Phospho-alpha-D-ribose 1-diphosphate <=> 1-(5-Phospho-D-ribosyl)-ATP. 1-(5-Phospho-D-ribosyl)-ATP + Diphosphate <=> ATP + 5-Phospho-alpha-D-ribose 1-diphosphate (R01071, EC 2.4.2.17). Catalysed by ATP phosphoribosyltransferase regulatory subunit: BTM29_06615.
- Phosphoribosyl-AMP => 5-(5-Phospho-D-ribosylaminoformimino)-1-(5-phosphoribosyl)-imidazole-4-carboxamide. Phosphoribosyl-AMP + H2O <=> 5-(5-Phospho-D-ribosylaminoformimino)-1-(5-phosphoribosyl)-imidazole-4-carboxamide (R04037, EC 3.5.4.19). Catalysed by phosphoribosyl-AMP cyclohydrolase: BTM29_06650.
- D-erythro-1-(Imidazol-4-yl)glycerol 3-phosphate => 3-(Imidazol-4-yl)-2-oxopropyl phosphate. D-erythro-1-(Imidazol-4-yl)glycerol 3-phosphate <=> 3-(Imidazol-4-yl)-2-oxopropyl phosphate + H2O (R03457, EC 4.2.1.19). Catalysed by imidazoleglycerol-phosphate dehydratase: hisB (BTM29_06630).
- L-Histidinol phosphate => L-Histidinol. L-Histidinol phosphate + H2O <=> L-Histidinol + Orthophosphate (R03013, EC 3.1.3.15). Catalysed by histidinol-phosphatase (PHP family): BTM29_06610.
- Urocanate => Dihydrourocanate. Dihydrourocanate + Acceptor <=> Urocanate + Reduced acceptor (R10330, EC 1.3.99.33). Catalysed by urocanate reductase: BTM29_03960.

Name of this pathway: Histidine metabolism - Companilactobacillus allii
KEGG pathway lalw00340
Class: Metabolism > Amino acid metabolism

Modules complete in this genome
- Histidine biosynthesis, PRPP => histidine (M00026)
